Gluconeogenesis in Solilutibacter oculi

Class: Carbohydrate biosynthesis. Proteins placed by automatic annotation (unreviewed entries).

Member: phosphoenolpyruvate carboxykinase (GTP) (EC 4.1.1.32). Genes: pckG (DCD74_00655, A0A344J2Y6)
  oxaloacetate + GTP = phosphoenolpyruvate + GDP + CO2 [RHEA:10388]
Member: pyruvate, water dikinase (EC 2.7.9.2). Genes: DCD74_04260 (A0A344J4Q4)
  pyruvate + ATP + H2O = phosphoenolpyruvate + AMP + phosphate + 2 H(+) [RHEA:11364]
Member: glucose-6-phosphate isomerase (EC 5.3.1.9). Genes: pgi (DCD74_03175, A0A344J463)
  alpha-D-glucose 6-phosphate = beta-D-fructose 6-phosphate [RHEA:11816]
Member: triose-phosphate isomerase (EC 5.3.1.1). Genes: tpiA (DCD74_03360, A0A344J8T0)
  D-glyceraldehyde 3-phosphate = dihydroxyacetone phosphate [RHEA:18585]
